Carbohydrate metabolism > nucleotide sugar biosynthesis > UDP-N-acetylglucosamine biosynthesis > de novo biosynthesis > UDP-N-acetylglucosamine pyrophosphorylase
Phyllostachys edulis, MapMan bin assignment (PLAZA 5.0)

Identifier: 3.13.9.1.4
Parent bin: Carbohydrate metabolism > nucleotide sugar biosynthesis > UDP-N-acetylglucosamine biosynthesis > de novo biosynthesis

Genes assigned to this bin (4):
PH02Gene01768 PH02Gene32732 PH02Gene16603 PH02Gene09657
